Gut microbiome atlas model msp_0009: Tryptophan metabolism
Organism: [Clostridium] bolteae (metagenomic species pangenome msp_0009)
17 reactions.
The model file names no subsystems; reactions are grouped by the subsystem or pathway that their identifiers have in BiGG, VMH, KEGG or MetaCyc, so a group may be only a fragment of its pathway.

reaction | equation | compartment | EC | gene rule | PMID
rxn00479: L-Tryptophan:oxygen 2-oxidoreductase(decarboxylating) | O2 + L-Tryptophan → H2O + CO2 + Indole-3-acetamide | cytosol | 1.13.12.3 | - | -
rxn02222: Indole-3-acetamide amidohydrolase | H2O + Indole-3-acetamide → NH3 + Indoleacetate | cytosol | 3.5.1.4 | - | -
rxn02219: 3-Indoleacetonitrile aminohydrolase | 2 H2O + 3-Indoleacetonitrile ⇌ NH3 + Indoleacetate | cytosol | 3.5.5.1 | - | -
rxn00729: N-Formylanthranilate amidohydrolase | H2O + Formylanthranilate ⇌ Formate + H+ + Anthranilate | cytosol | 3.5.1.9 | - | -
rxn01437: N-Formyl-L-kynurenine amidohydrolase | H2O + N-Formylkynurenine ⇌ Formate + H+ + L-Kynurenine | cytosol | 3.5.1.9 | - | -
rxn03362: Aryl-formylamine amidohydrolase | H2O + 5-Hydroxy-N-formylkynurenine ⇌ Formate + H+ + 5-Hydroxykynurenine | cytosol | 3.5.1.9 | - | -
rxn01435: L-Kynurenine:2-oxoglutarate aminotransferase | 2-Oxoglutarate + L-Kynurenine ⇌ L-Glutamate + 4-(2-Aminophenyl)-2,4-dioxobutanoate | cytosol | 2.6.1.7 | - | -
rxn02912: 3-Hydroxy-L-kynurenine:2-oxoglutarate aminotransferase | 2-Oxoglutarate + 3-Hydroxy-L-kynurenine ⇌ L-Glutamate + 4-(2-Amino-3-hydroxyphenyl)-2,4-dioxobutanoate | cytosol | 2.6.1.7 | - | -
rxn01564: Tryptamine:oxygen oxidoreductase(deaminating)(flavin-containing) | H2O + O2 + Tryptamine → NH3 + H2O2 + Indoleacetaldehyde | cytosol | 1.4.3.4, 1.4.3.6, 1.4.3.22 | - | -
rxn01937: Indole-3-acetaldehyde:NAD+ oxidoreductase | H2O + NAD + Indoleacetaldehyde → NADH + 2 H+ + Indoleacetate | cytosol | 1.2.1.3 | - | -
rxn02081: 5-Hydroxytryptamine:oxygen | H2O + O2 + Serotonin → NH3 + H2O2 + 5-Hydroxyindoleacetaldehyde | cytosol | 1.4.3.4 | - | -
rxn03354: 5-Hydroxyindoleacetaldehyde:NAD+ oxidoreductase | H2O + NAD + 5-Hydroxyindoleacetaldehyde → NADH + 2 H+ + 5-Hydroxyindoleacetate | cytosol | 1.2.1.3 | - | -
rxn03356: S-Adenosyl-L-methionine:N-acetylserotonin O-methyltransferase | S-Adenosyl-L-methionine + 5-Hydroxyindoleacetate → S-Adenosyl-homocysteine + H+ + 5-Methoxyindoleacetate | cytosol | 2.1.1.4 | - | -
rxn02244: S-Adenosyl-L-homocysteine:N-acetylserotonin O-methyltransferase | S-Adenosyl-L-methionine + N-Acetylserotonin → S-Adenosyl-homocysteine + H+ + Melatonin | cytosol | 2.1.1.4 | - | -
rxn03003: 2-Amino-3-carboxymuconate semialdehyde carboxy-lyase | 2 H+ + 2-Amino-3-carboxymuconate semialdehyde ⇌ CO2 + 2-Aminomuconate semialdehyde | cytosol | 4.1.1.45 | - | -
rxn03358: 3-Hydroxykynurenamine:oxygen | O2 + 3-Hydroxykynurenamine → NH3 + H2O2 + Quinoline-4,8-diol | cytosol | 1.4.3.4 | - | -
rxn03359: 5-Hydroxykynurenamine:oxygen | O2 + 5-Hydroxykynurenamine → NH3 + H2O2 + Quinoline-4,6-diol | cytosol | 1.4.3.4 | - | -